Phenylalanine, tyrosine and tryptophan biosynthesis - Leptotrichia sp. oral taxon 498
KEGG pathway leq00400
Organism: Leptotrichia sp. oral taxon 498 (Prokaryotes > Bacteria > Fusobacteriota > Leptotrichia)
Projected from a reference pathway through KEGG orthologs, so not all of it need apply to this organism.
Class: Metabolism > Amino acid metabolism

Tryptophan biosynthesis, chorismate => tryptophan (module M00023, complete in this genome)
1. Chorismate => Anthranilate. Chorismate + Ammonia <=> Anthranilate + Pyruvate + H2O (R00985, EC 4.1.3.27). Catalysed by anthranilate synthase component I: BCB68_09900; anthranilate synthase/phosphoribosyltransferase: BCB68_09895. Alternatively: Chorismate + L-Glutamine <=> Anthranilate + Pyruvate + L-Glutamate (R00986, EC 4.1.3.27). Catalysed by anthranilate synthase component I: BCB68_09900; anthranilate synthase/phosphoribosyltransferase: BCB68_09895.
2. Anthranilate <=> N-(5-Phospho-D-ribosyl)anthranilate. N-(5-Phospho-D-ribosyl)anthranilate + Diphosphate <=> Anthranilate + 5-Phospho-alpha-D-ribose 1-diphosphate (R01073, EC 2.4.2.18). Catalysed by anthranilate synthase/phosphoribosyltransferase: BCB68_09895.
3. N-(5-Phospho-D-ribosyl)anthranilate <=> 1-(2-Carboxyphenylamino)-1-deoxy-D-ribulose 5-phosphate (R03509, EC 5.3.1.24). Catalysed by phosphoribosylanthranilate isomerase: BCB68_09860.
4. 1-(2-Carboxyphenylamino)-1-deoxy-D-ribulose 5-phosphate <=> Indoleglycerol phosphate. 1-(2-Carboxyphenylamino)-1-deoxy-D-ribulose 5-phosphate <=> Indoleglycerol phosphate + CO2 + H2O (R03508, EC 4.1.1.48). Catalysed by indole-3-glycerol phosphate synthase: BCB68_09865.
5. Indoleglycerol phosphate <=> L-Tryptophan. L-Serine + Indoleglycerol phosphate <=> L-Tryptophan + D-Glyceraldehyde 3-phosphate + H2O (R02722, EC 4.2.1.20). Catalysed by tryptophan synthase alpha chain: BCB68_09850; tryptophan synthase beta chain: BCB68_09855.

Shikimate pathway, phosphoenolpyruvate + erythrose-4P => chorismate (module M00022, partly present)
1. Phosphoenolpyruvate + D-Erythrose 4-phosphate => 2-Dehydro-3-deoxy-D-arabino-heptonate 7-phosphate. Phosphoenolpyruvate + D-Erythrose 4-phosphate + H2O <=> 2-Dehydro-3-deoxy-D-arabino-heptonate 7-phosphate + Orthophosphate (R01826, EC 2.5.1.54). Catalysed by 3-deoxy-7-phosphoheptulonate synthase: BCB68_04230, BCB68_04235.
2. 2-Dehydro-3-deoxy-D-arabino-heptonate 7-phosphate => 3-Dehydroquinate. 2-Dehydro-3-deoxy-D-arabino-heptonate 7-phosphate <=> 3-Dehydroquinate + Orthophosphate (R03083, EC 4.2.3.4). Catalysed by 3-dehydroquinate synthase: BCB68_04250.
3. 3-Dehydroquinate <=> 3-Dehydroshikimate. 3-Dehydroquinate <=> 3-Dehydroshikimate + H2O (R03084, EC 4.2.1.10). Catalysed by 3-dehydroquinate dehydratase II: BCB68_00165.
4. 3-Dehydroshikimate <=> Shikimate. Reaction R02413. No gene is listed for this step.
5. Shikimate => Shikimate 3-phosphate. ATP + Shikimate <=> ADP + Shikimate 3-phosphate (R02412, EC 2.7.1.71). Catalysed by shikimate kinase: BCB68_00170.
6. Shikimate 3-phosphate <=> 5-O-(1-Carboxyvinyl)-3-phosphoshikimate. Phosphoenolpyruvate + Shikimate 3-phosphate <=> Orthophosphate + 5-O-(1-Carboxyvinyl)-3-phosphoshikimate (R03460, EC 2.5.1.19). Catalysed by 3-phosphoshikimate 1-carboxyvinyltransferase: BCB68_04260.
7. 5-O-(1-Carboxyvinyl)-3-phosphoshikimate => Chorismate. 5-O-(1-Carboxyvinyl)-3-phosphoshikimate <=> Chorismate + Orthophosphate (R01714, EC 4.2.3.5). Catalysed by chorismate synthase: BCB68_04275.

Tyrosine biosynthesis, chorismate => HPP => tyrosine (module M00025, partly present)
1. Chorismate <=> Prephenate (R01715, EC 5.4.99.5). Catalysed by chorismate mutase / prephenate dehydratase: BCB68_00205.
2. Prephenate <=> 3-(4-Hydroxyphenyl)pyruvate. Prephenate + NAD+ <=> 3-(4-Hydroxyphenyl)pyruvate + CO2 + NADH + H+ (R01728, EC 1.3.1.12). Catalysed by prephenate dehydrogenase: BCB68_04245.
3. 3-(4-Hydroxyphenyl)pyruvate <=> L-Tyrosine. L-Tyrosine + 2-Oxoglutarate <=> 3-(4-Hydroxyphenyl)pyruvate + L-Glutamate (R00734, EC 2.6.1.1, 2.6.1.9). Catalysed by aspartate aminotransferase: BCB68_08745; histidinol-phosphate aminotransferase: BCB68_09070, BCB68_09090.

Further reactions
  Prephenate => Phenylpyruvate. Prephenate <=> Phenylpyruvate + H2O + CO2 (R01373, EC 4.2.1.51). Catalysed by chorismate mutase / prephenate dehydratase: BCB68_00205.
  Phenylpyruvate <=> L-Phenylalanine. L-Phenylalanine + 2-Oxoglutarate <=> Phenylpyruvate + L-Glutamate (R00694, EC 2.6.1.1, 2.6.1.9). Catalysed by aspartate aminotransferase: BCB68_08745; histidinol-phosphate aminotransferase: BCB68_09070, BCB68_09090.
  L-Arogenate => L-Phenylalanine. L-Arogenate <=> L-Phenylalanine + H2O + CO2 (R00691, EC 4.2.1.51). Catalysed by chorismate mutase / prephenate dehydratase: BCB68_00205.
  Indoleglycerol phosphate <=> Indole. Indoleglycerol phosphate <=> Indole + D-Glyceraldehyde 3-phosphate (R02340, EC 4.2.1.20). Catalysed by tryptophan synthase alpha chain: BCB68_09850; tryptophan synthase beta chain: BCB68_09855.
  Indole => L-Tryptophan. L-Serine + Indole <=> L-Tryptophan + H2O (R00674, EC 4.2.1.20). Catalysed by tryptophan synthase alpha chain: BCB68_09850; tryptophan synthase beta chain: BCB68_09855.

Modules complete in this genome
  Tryptophan biosynthesis, chorismate => tryptophan (M00023)
